EMBL GEMs Plautia stali symbiont: Threonine and Lysine Metabolism
Organism: Plautia stali symbiont
15 reactions and 17 genes.
The model file names no subsystems; reactions are grouped by the subsystem or pathway that their identifiers have in BiGG, VMH, KEGG or MetaCyc, so a group may be only a fragment of its pathway.

reaction | equation | compartment | EC | gene rule | PMID
Aspartate kinase | L-Aspartate + ATP ⇌ 4-Phospho-L-aspartate + ADP | cytosol | 2.7.2.4 | WP_010616631.1 or WP_010616994.1 | -
Aspartate-semialdehyde dehydrogenase | L-Aspartate 4-semialdehyde + NADP+ + Phosphate ⇌ 4-Phospho-L-aspartate + H+ + NADPH | cytosol | 1.2.1.11 | WP_010616627.1 or WP_010617490.1 | -
L-allo-threonine dehydrogenase | L-Allo-threonine + NADP+ ⇌ L-2-Amino-3-oxobutanoate + H+ + NADPH | cytosol | 1.1.1.381 | WP_010618041.1 or WP_010618462.1 | -
Homoserine dehydrogenase (NADPH) | L-Homoserine + NADP+ ⇌ L-Aspartate 4-semialdehyde + H+ + NADPH | cytosol | 1.1.1.3 | WP_010616994.1 | -
Dihydrodipicolinate synthase | L-Aspartate 4-semialdehyde + Pyruvate → 2,3-Dihydrodipicolinate + H+ + 2 H2O | cytosol | - | WP_010617586.1 | -
Dihydrodipicolinate reductase (NADPH) | 2,3-Dihydrodipicolinate + H+ + NADPH → NADP+ + 2,3,4,5-Tetrahydrodipicolinate | cytosol | 1.3.1.26 | WP_010616649.1 | -
Tetrahydrodipicolinate succinylase | H2O + Succinyl-CoA + 2,3,4,5-Tetrahydrodipicolinate → CoA + N-Succinyl-2-L-amino-6-oxoheptanedioate | cytosol | 2.3.1.117 | WP_010616195.1 | -
Succinyldiaminopimelate transaminase | 2-Oxoglutarate + N-Succinyl-LL-2,6-diaminoheptanedioate ⇌ L-Glutamate + N-Succinyl-2-L-amino-6-oxoheptanedioate | cytosol | 2.6.1.17 | WP_010616224.1 or WP_010617372.1 | -
Homoserine kinase | ATP + L-Homoserine → ADP + H+ + O-Phospho-L-homoserine | cytosol | 2.7.1.39 | WP_010616995.1 | -
Threonine synthase | H2O + O-Phospho-L-homoserine → Phosphate + L-Threonine | cytosol | 4.2.3.1 | WP_010616996.1 | -
Phospho-L-threonine phosphatase (periplasmic) | H2O + L-Threonine O-3-phosphate → Phosphate + L-Threonine | periplasm | 3.1.3 | - | -
Succinyl-diaminopimelate desuccinylase | H2O + N-Succinyl-LL-2,6-diaminoheptanedioate → LL-2,6-Diaminoheptanedioate + Succinate | cytosol | 3.5.1.18 | WP_010617581.1 | -
Diaminopimelate epimerase | LL-2,6-Diaminoheptanedioate ⇌ Meso-2,6-Diaminoheptanedioate | cytosol | 5.1.1.7 | WP_010617085.1 | -
Diaminopimelate decarboxylase | Meso-2,6-Diaminoheptanedioate + H+ → CO2 + L-Lysine | cytosol | 4.1.1.20 | WP_010616942.1 | -
Lysine decarboxylase | H+ + L-Lysine → 1,5-Diaminopentane + CO2 | cytosol | 4.1.1.18 | WP_010618737.1 | -

Genes: WP_010616627.1, WP_010617490.1, WP_010616631.1, WP_010616994.1, WP_010618041.1, WP_010618462.1, WP_010616942.1, WP_010617085.1, WP_010616649.1, WP_010617586.1, WP_010616995.1, WP_010618737.1, WP_010617581.1, WP_010616224.1, WP_010617372.1, WP_010616195.1, WP_010616996.1